One subsystem of EMBL GEMs Lactobacillus bifermentans DSM 20003, a genome-scale metabolic model of Lactobacillus bifermentans DSM 20003: 6 reactions and 3 genes.
The model file names no subsystems; reactions are grouped by the subsystem or pathway that their identifiers have in BiGG, VMH, KEGG or MetaCyc, so a group may be only a fragment of its pathway.

reaction | equation | compartment | EC | gene rule | PMID
Mevalonate kinase  atp | ATP + R Mevalonate -> ADP + H+ + R 5 Phosphomevalonate | cytosol | 2.7.1.36 | WP_057905686.1 | -
Phosphomevalonate kinase | ATP + R 5 Phosphomevalonate -> ADP + R 5 Diphosphomevalonate | cytosol | 2.7.4.2 | WP_057905688.1 | -
Diphosphomevalonate decarboxylase | ATP + R 5 Diphosphomevalonate -> ADP + CO2 + Isopentenyl diphosphate + Phosphate | cytosol | 4.1.1.33 | WP_057905687.1 | -
Mevalonate kinase  ctp | CTP + R Mevalonate -> CDP + H+ + R 5 Phosphomevalonate | cytosol | 2.7.1.36 | WP_057905686.1 | -
Mevalonate kinase  gtp | GTP + R Mevalonate -> GDP + H+ + R 5 Phosphomevalonate | cytosol | 2.7.1.36 | WP_057905686.1 | -
Mevalonate kinase  utp | UTP + R Mevalonate -> H+ + UDP + R 5 Phosphomevalonate | cytosol | 2.7.1.36 | WP_057905686.1 | -

Subsystem: Sterol Biosynthesis